Organism: Vespula germanica. Proteins placed by automatic annotation (unreviewed entries).

Member: carnitine O-palmitoyltransferase (EC 2.3.1.21). Genes: HZH68_002686 (A0A834NMT5)
  (R)-carnitine + hexadecanoyl-CoA = O-hexadecanoyl-(R)-carnitine + CoA [RHEA:12661]
Member: enoyl-CoA hydratase (EC 4.2.1.17); 3-hydroxyacyl-CoA dehydrogenase (EC 1.1.1.35); long-chain-3-hydroxyacyl-CoA dehydrogenase (EC 1.1.1.211). Genes: HZH68_004156 (A0A834NHZ8)
  a (3S)-3-hydroxyacyl-CoA = a (2E)-enoyl-CoA + H2O [RHEA:16105]
  a (3S)-3-hydroxyacyl-CoA + NAD(+) = a 3-oxoacyl-CoA + NADH + H(+) [RHEA:22432]
  a 4-saturated-(3S)-3-hydroxyacyl-CoA = a (3E)-enoyl-CoA + H2O [RHEA:20724]
  (3S)-hydroxyhexadecanoyl-CoA + NAD(+) = 3-oxohexadecanoyl-CoA + NADH + H(+) [RHEA:31159]
  (3S)-hydroxydecanoyl-CoA + NAD(+) = 3-oxodecanoyl-CoA + NADH + H(+) [RHEA:31187]
  (3S)-hydroxyoctanoyl-CoA + NAD(+) = 3-oxooctanoyl-CoA + NADH + H(+) [RHEA:31195]
  (3S)-hydroxyhexadecanoyl-CoA = (2E)-hexadecenoyl-CoA + H2O [RHEA:31163]
  (3S)-hydroxytetradecanoyl-CoA + NAD(+) = 3-oxotetradecanoyl-CoA + NADH + H(+) [RHEA:31167]
  (3S)-hydroxyoctanoyl-CoA = (2E)-octenoyl-CoA + H2O [RHEA:31199]
  (3S)-3-hydroxydodecanoyl-CoA + NAD(+) = 3-oxododecanoyl-CoA + NADH + H(+) [RHEA:31179]
  (3S)-3-hydroxydodecanoyl-CoA = (2E)-dodecenoyl-CoA + H2O [RHEA:31075]
  1'-[1,2-di-(9Z,12Z-octadecadienoyl)-sn-glycero-3-phospho]-3'-[1-(9Z,12Z-octadecadienoyl)-sn-glycero-3-phospho]-glycerol + (9Z,12Z)-octadecadienoyl-CoA = 1',3'-bis-[1,2-di-(9Z,12Z-octadecadienoyl)-sn-glycero-3-phospho]-glycerol + CoA [RHEA:43672]
  1'-[1,2-di-(9Z,12Z-octadecadienoyl)-sn-glycero-3-phospho]-3'-[1-(9Z,12Z-octadecadienoyl)-sn-glycero-3-phospho]-glycerol + hexadecanoyl-CoA = 1'-[1,2-di-(9Z,12Z-octadecadienoyl)-sn-glycero-3-phospho]-3'-[1-(9Z,12Z-octadecadienoyl)-2-hexadecanoyl-sn-glycero-3-phospho]-glycerol + CoA [RHEA:43680]
  1'-[1,2-di-(9Z,12Z-octadecadienoyl)-sn-glycero-3-phospho]-3'-[1-(9Z,12Z-octadecadienoyl)-sn-glycero-3-phospho]-glycerol + (9Z)-octadecenoyl-CoA = 1'-[1,2-di-(9Z,12Z-octadecadienoyl)-sn-glycero-3-phospho]-3'-[1-(9Z,12Z-octadecadienoyl)-2-(9Z-octadecenoyl)-sn-glycero-3-phospho]-glycerol + CoA [RHEA:43676]
  a long-chain (3S)-3-hydroxy fatty acyl-CoA + NAD(+) = a long-chain 3-oxo-fatty acyl-CoA + NADH + H(+) [RHEA:52656]
Member. Genes: HZH68_004188 (A0A834KNG1)
  4,8-dimethylnonanoyl-CoA + (R)-carnitine = O-4,8-dimethylnonanoyl-(R)-carnitine + CoA [RHEA:44860]
Member. Genes: HZH68_010955 (A0A834JV17)
  (3E,5Z)-octadienoyl-CoA = (2E,4E)-octadienoyl-CoA [RHEA:45244]
  (3E,5Z,8Z,11Z,14Z)-eicosapentaenoyl-CoA = (2E,4E,8Z,11Z,14Z)-eicosapentaenoyl-CoA [RHEA:45224]
Other members. Genes: HZH68_009645 (A0A834N3N5)

Pathway: fatty acid beta-oxidation (lipid metabolism) in Vespula germanica.
